One subsystem of 2740517.4 (emmamglass/ProbioticsAndWomensHealth), a genome-scale metabolic model of Pseudomonas urethralis: 22 reactions and 47 genes.
The model file names no subsystems; reactions are grouped by the subsystem or pathway that their identifiers have in BiGG, VMH, KEGG or MetaCyc, so a group may be only a fragment of its pathway.
Identifiers like ppw:PputW619_0387 are KEGG genes, often of other species, which seem to stand in for this genome's matching genes.

- Shikimate + ATP ⇌ 3-phosphoshikimate + ADP + H+ in the cytosol. ATP:shikimate 3-phosphotransferase (EC 2.7.1.71), encoded by ppw:PputW619_0387 or xau:Xaut_1633 or roo:G5S37_04910.
- Phosphoenolpyruvate + 3-phosphoshikimate → Phosphate + 5-O--1-Carboxyvinyl-3-phosphoshikimate in the cytosol. 3-Phosphoshikimate 1-Carboxyvinyltransferase (EC 2.5.1.19), encoded by zal:AZF00_06545.
- 5-O--1-Carboxyvinyl-3-phosphoshikimate → Phosphate + Chorismate in the cytosol. Chorismate Synthase (EC 4.2.3.5), encoded by pmon:X969_05300.
- L-Glutamine + Chorismate → Anthranilate + Pyruvate + L-Glutamate + H+ in the cytosol. ANS (EC 4.1.3.27), encoded by ppt:PPS_0413 or ppg:PputGB1_0450.
- Anthranilate + PRPP → N-5-phosphoribosyl-anthranilate + PPi + H+ in the cytosol. ANPRT (EC 2.4.2.18), encoded by daa:AKL17_1428 or ppun:PP4_04530.
- N-5-phosphoribosyl-anthranilate ⇌ 1-(2-carboxyphenylamino)-1-deoxyribulose 5-phosphate in the cytosol. Pra Isomerase (EC 5.3.1.24), encoded by psv:PVLB_07360.
- H+ + 1-(2-carboxyphenylamino)-1-deoxyribulose 5-phosphate → H2O + CO2 + Indoleglycerol phosphate in the cytosol. 1-(2-Carboxyphenylamino)-1-deoxy-D-ribulose-5-phosphate (EC 4.1.1.48), encoded by psv:PVLB_23095.
- Indoleglycerol phosphate ⇌ indol + Glyceraldehyde3-phosphate in the cytosol. (1S,2R)-1-C-(Indol-3-Yl)Glycerol 3-Phosphate D-Glyceraldehyde-3-Phosphate-Lyase (EC 4.1.2.8, 4.2.1.20), encoded by ppt:PPS_0044 or ppuh:B479_00745.
- L-Serine + indol → H2O + L-Tryptophan in the cytosol. L-Serine hydro-lyase (adding indoleglycerol-phosphate) (EC 4.2.1.122, 4.2.1.20), encoded by ppt:PPS_0044 or ppuh:B479_00745.
- NH3 + Chorismate → H2O + Pyruvate + H+ + Anthranilate in the cytosol. Chorismate Pyruvate-Lyase (Amino-Accepting; Anthranilate-Forming) (EC 4.1.3.27), encoded by ppt:PPS_0413 or ppg:PputGB1_0450.
- Chorismate → Prephenate in the cytosol. Chorismate Mutase (EC 5.4.99.5), encoded by ppg:PputGB1_1360 or psw:LK03_03850.
- Prephenate + H+ → Phenylpyruvate + H2O + CO2 in the cytosol. Prephenate Dehydratase (EC 4.2.1.51, 4.2.1.91), encoded by sri:SELR_07540 or bgo:BM43_6705 or rhz:RHPLAN_60260 or ppg:PputGB1_1360 or vsa:VSAL_I1534 or lri:NCTC12151_00836 or msm:MSMEG_3442 or pmeg:FNZ07_33140 or bfm:BP422_23775 or rmn:TK49_15775 or bbay:A4V04_08065 or aoz:HUE56_11680.
- Oxaloacetate + Pretyrosine ⇌ L-Aspartate + Prephenate in the cytosol. L-arogenate:2-oxoglutarate aminotransferase (EC 2.6.1.57, 2.6.1.78), encoded by ppi:YSA_01878 or ppw:PputW619_2805.
- NAD + Prephenate → NADH + CO2 + p-hydroxyphenylpyruvate in the cytosol. Prephenate Dehydrogenase (EC 1.3.1.12), encoded by abac:LuPra_03726.
- Pretyrosine + H+ → L-Phenylalanine + H2O + CO2 in the cytosol. L-Arogenate hydro-lyase (decarboxylating) (EC 4.2.1.51, 4.2.1.91), encoded by sri:SELR_07540 or bgo:BM43_6705 or rhz:RHPLAN_60260 or ppg:PputGB1_1360 or vsa:VSAL_I1534 or lri:NCTC12151_00836 or msm:MSMEG_3442 or pmeg:FNZ07_33140 or bfm:BP422_23775 or rmn:TK49_15775 or bbay:A4V04_08065 or aoz:HUE56_11680.
- Phosphoenolpyruvate + D-Erythrose4-phosphate + H2O → DAHP + Phosphate in the cytosol. Dahpsyn-Rxn.N (EC 2.5.1.54, 4.1.2.15), encoded by ppf:Pput_3446 or pen:PSEEN3146 or ppu:PP_1866 or paeu:BN889_07171.
- DAHP → 5-Dehydroquinate + Phosphate in the cytosol. 3-Dehydroquinate-Synthase-Rxn.D (EC 4.2.3.4), encoded by xau:Xaut_1633 or roo:G5S37_04910 or ppuh:B479_24860.
- 5-Dehydroquinate ⇌ H2O + 3-Dehydroshikimate in the cytosol. 3-DEHYDROQUINATE-DEHYDRATASE-RXN (EC 4.2.1.10), encoded by puv:PUV_21100 or psv:PVLB_22220 or ppu:PP_3003 or ppg:PputGB1_2041.
- NADP + Shikimate ⇌ 3-Dehydroshikimate + NADPH + H+ in the cytosol. Shikimate 5-Dehydrogenase (EC 1.1.1.25, 1.1.1.282), encoded by ppb:PPUBIRD1_0103 or ptp:RCA23_c30470 or ppw:PputW619_1912 or cap:CLDAP_13020 or puv:PUV_21100 or ppj:RK21_02512 or ppw:PputW619_2153 or pput:L483_19715.
- 3-Dehydroshikimate → H2O + Protocatechuate in the cytosol. 3-Dehydroshikimate hydro-lyase (EC 4.2.1.118), encoded by pput:L483_24900.
- Pyrroloquinoline-quinone + Shikimate → PQQH2 + 3-Dehydroshikimate in the cytosol. Shikimate:Pyrroloquinoline-Quinone 3-Oxidoreductase (EC 1.1.5.8, 1.1.99.25), encoded by ppx:T1E_2295.
- Quinate + Pyrroloquinoline-quinone → 5-Dehydroquinate + PQQH2 in the cytosol. Quinate:Pyrroloquinoline-Quinone 3-Oxidoreductase (EC 1.1.5.8, 1.1.99.25), encoded by ppx:T1E_2295.

Subsystem: Phenylalanine, tyrosine and tryptophan biosynthesis